Pathway: RNA polymerase - Candidatus Blochmanniella camponoti
KEGG pathway bhb03020
Organism: Candidatus Blochmanniella camponoti (Prokaryotes > Bacteria > Enterobacteria > Blochmanniella)
The steps and any description are KEGG's general ones. This genome's genes are matched to them by orthology.
Class: Genetic Information Processing > Transcription

Genes:
rpoA (M9394_02695): DNA-directed RNA polymerase subunit alpha [K03040; EC 2.7.7.6]
rpoB (M9394_01170): DNA-directed RNA polymerase subunit beta [K03043; EC 2.7.7.6]
rpoC (M9394_01165): DNA-directed RNA polymerase subunit beta' [K03046; EC 2.7.7.6]
